Organism: Eucalyptus grandis
Source: MapMan bin assignment (PLAZA 5.0)

Typical 2-Cys (1):
LOC104426068

Atypical 2-Cys (1):
LOC104436389

1-Cys (1):
LOC104453606

Type-2 (3):
LOC104424645, LOC104438262, LOC104455998

MapMan bin: Redox homeostasis > thiol-based redox regulation > peroxiredoxin activities
Identifier: 10.4.2
Parent bin: Redox homeostasis > thiol-based redox regulation
Child terms with annotated genes: Redox homeostasis > thiol-based redox regulation > peroxiredoxin activities > typical 2-Cys peroxiredoxin (2-CysPrx) (1); Redox homeostasis > thiol-based redox regulation > peroxiredoxin activities > atypical 2-Cys peroxiredoxin (PrxQ) (1); Redox homeostasis > thiol-based redox regulation > peroxiredoxin activities > 1-Cys peroxiredoxin (1-CysPrx) (1); Redox homeostasis > thiol-based redox regulation > peroxiredoxin activities > type-2 peroxiredoxin (PrxII) (3)
